A KEGG organism pathway
Organism: Morganella morganii (Prokaryotes > Bacteria > Enterobacteria > Morganella)
Genes are placed on KEGG's reference pathway by orthology. The organism may not use every step.

[Reaction sequence 1]
1. Malonyl-[acyl-carrier protein] => Malonyl-[acp] methyl ester. S-Adenosyl-L-methionine + Malonyl-[acyl-carrier protein] <=> S-Adenosyl-L-homocysteine + Malonyl-[acp] methyl ester (R09543, EC 2.1.1.197). Catalysed by malonyl-CoA O-methyltransferase: MU9_1426.
2. Malonyl-[acp] methyl ester => 3-Ketoglutaryl-[acp] methyl ester. Malonyl-[acp] methyl ester + Malonyl-[acyl-carrier protein] <=> 3-Ketoglutaryl-[acp] methyl ester + CO2 + Acyl-carrier protein (R10115, EC 2.3.1.179, 2.3.1.41). Catalysed by 3-oxoacyl-[acyl-carrier-protein] synthase I: MU9_2586; 3-oxoacyl-[acyl-carrier-protein] synthase II: MU9_2726.
3. 3-Ketoglutaryl-[acp] methyl ester => 3-Hydroxyglutaryl-[acp] methyl ester. 3-Ketoglutaryl-[acp] methyl ester + NADPH + H+ <=> 3-Hydroxyglutaryl-[acp] methyl ester + NADP+ (R10116, EC 1.1.1.100). Catalysed by 3-oxoacyl-[acyl-carrier protein] reductase: MU9_2728, MU9_2851.
4. 3-Hydroxyglutaryl-[acp] methyl ester => Enoylglutaryl-[acp] methyl ester. 3-Hydroxyglutaryl-[acp] methyl ester <=> Enoylglutaryl-[acp] methyl ester + H2O (R10117, EC 4.2.1.59). Catalysed by 3-hydroxyacyl-[acyl-carrier-protein] dehydratase: MU9_945.
5. Enoylglutaryl-[acp] methyl ester => Glutaryl-[acp] methyl ester. Enoylglutaryl-[acp] methyl ester + NADPH + H+ <=> Glutaryl-[acp] methyl ester + NADP+ (R10118, EC 1.3.1.10). Catalysed by enoyl-[acyl-carrier protein] reductase I: MU9_2379.
6. Glutaryl-[acp] methyl ester => 3-Ketopimeloyl-[acp] methyl ester. Glutaryl-[acp] methyl ester + Malonyl-[acyl-carrier protein] <=> 3-Ketopimeloyl-[acp] methyl ester + CO2 + Acyl-carrier protein (R10119, EC 2.3.1.179, 2.3.1.41). Catalysed by 3-oxoacyl-[acyl-carrier-protein] synthase I: MU9_2586; 3-oxoacyl-[acyl-carrier-protein] synthase II: MU9_2726.
7. 3-Ketopimeloyl-[acp] methyl ester => 3-Hydroxypimeloyl-[acp] methyl ester. 3-Ketopimeloyl-[acp] methyl ester + NADPH + H+ <=> 3-Hydroxypimeloyl-[acp] methyl ester + NADP+ (R10120, EC 1.1.1.100). Catalysed by 3-oxoacyl-[acyl-carrier protein] reductase: MU9_2728, MU9_2851.
8. 3-Hydroxypimeloyl-[acp] methyl ester => Enoylpimeloyl-[acp] methyl ester. 3-Hydroxypimeloyl-[acp] methyl ester <=> Enoylpimeloyl-[acp] methyl ester + H2O (R10121, EC 4.2.1.59). Catalysed by 3-hydroxyacyl-[acyl-carrier-protein] dehydratase: MU9_945.
9. Enoylpimeloyl-[acp] methyl ester => Pimeloyl-[acyl-carrier protein] methyl ester. Enoylpimeloyl-[acp] methyl ester + NADPH + H+ <=> Pimeloyl-[acyl-carrier protein] methyl ester + NADP+ (R10122, EC 1.3.1.10). Catalysed by enoyl-[acyl-carrier protein] reductase I: MU9_2379.
10. Pimeloyl-[acyl-carrier protein] methyl ester => Pimeloyl-[acyl-carrier protein]. Pimeloyl-[acyl-carrier protein] methyl ester + H2O <=> Pimeloyl-[acyl-carrier protein] + Methanol (R09725, EC 3.1.1.85). Catalysed by pimeloyl-[acyl-carrier protein] methyl ester esterase: MU9_348.

[Reaction sequence 2]
1. Pimeloyl-[acyl-carrier protein] => 8-Amino-7-oxononanoate. Pimeloyl-[acyl-carrier protein] + L-Alanine <=> 8-Amino-7-oxononanoate + Acyl-carrier protein + CO2 (R10124, EC 2.3.1.47). Catalysed by 8-amino-7-oxononanoate synthase: MU9_1425.
2. New starting compound: Pimeloyl-CoA => 8-Amino-7-oxononanoate. Pimeloyl-CoA + L-Alanine <=> 8-Amino-7-oxononanoate + CoA + CO2 (R03210, EC 2.3.1.47). Catalysed by 8-amino-7-oxononanoate synthase: MU9_1425.
3. 8-Amino-7-oxononanoate => 7,8-Diaminononanoate. S-Adenosyl-L-methionine + 8-Amino-7-oxononanoate <=> S-Adenosyl-4-methylthio-2-oxobutanoate + 7,8-Diaminononanoate (R03231, EC 2.6.1.62). Catalysed by adenosylmethionine---8-amino-7-oxononanoate aminotransferase: MU9_1423.
4. 7,8-Diaminononanoate => Dethiobiotin. ATP + 7,8-Diaminononanoate + CO2 <=> ADP + Orthophosphate + Dethiobiotin (R03182, EC 6.3.3.3). Catalysed by dethiobiotin synthetase: MU9_1427, MU9_2238.
5. Dethiobiotin => Biotin. Dethiobiotin + Sulfur donor + 2 S-Adenosyl-L-methionine + 2 e- + 2 H+ <=> Biotin + 2 L-Methionine + 2 5'-Deoxyadenosine (R01078, EC 2.8.1.6). Catalysed by biotin synthase: MU9_1424.

[Further reactions]
  8-Amino-7-(carboxyamino)nonanoate => Dethiobiotin. 8-Amino-7-(carboxyamino)nonanoate + ATP <=> Dethiobiotin + ADP + Orthophosphate (R12934, EC 6.3.3.3). Catalysed by dethiobiotin synthetase: MU9_1427, MU9_2238.
  Biotin => Biotinyl-5'-AMP. ATP + Biotin <=> Diphosphate + Biotinyl-5'-AMP (R01074, EC 6.3.4.15). Catalysed by BirA family transcriptional regulator, biotin operon repressor / biotin---[acetyl-CoA-carboxylase] ligase: MU9_316.
  Biotinyl-5'-AMP => Holo-[carboxylase]. Biotinyl-5'-AMP + Apo-[carboxylase] <=> AMP + Holo-[carboxylase] (R05145, EC 6.3.4.15). Catalysed by BirA family transcriptional regulator, biotin operon repressor / biotin---[acetyl-CoA-carboxylase] ligase: MU9_316.

The pathway described above: Biotin metabolism - Morganella morganii
KEGG pathway mmk00780
Class: Metabolism > Metabolism of cofactors and vitamins

[Modules complete in this genome]
  Biotin biosynthesis, pimeloyl-ACP/CoA => biotin (M00123)
  Pimeloyl-ACP biosynthesis, BioC-BioH pathway, malonyl-ACP => pimeloyl-ACP (M00572)
